Organism: Davidia involucrata
Source: MapMan bin assignment (PLAZA 5.0)

Genes assigned to this bin (2):
- Dinv11268
- Dinv40246

MapMan bin: Solute transport > channels > mechanosensitive ion channel (Piezo)
Identifier: 24.3.17
Parent bin: Solute transport > channels
